One subsystem of EMBL GEMs Altererythrobacter namhicola JCM 16345, a genome-scale metabolic model of Altererythrobacter namhicola JCM 16345: 3 reactions and 4 genes.
The model file names no subsystems; reactions are grouped by the subsystem or pathway that their identifiers have in BiGG, VMH, KEGG or MetaCyc, so a group may be only a fragment of its pathway.

reaction | equation | compartment | EC | gene rule | PMID
Acyl-CoA dehydrogenase (butanoyl-CoA) | Crotonoyl-CoA + H+ + NADH => Butanoyl-CoA + NAD+ | cytosol | 1.3.99.2 | WP_067784430.1 or WP_067786307.1 | -
Acyl-CoA dehydrogenase (hexanoyl-CoA) | H+ + Trans-Hex-2-enoyl-CoA + NADH => Hexanoyl-CoA (n-C6:0CoA) + NAD+ | cytosol | 1.3.1.44 | WP_067784430.1 or WP_067786307.1 | -
Fatty acid  CoA ligase  tetradecanoate | ATP + CoA + Tetradecanoate (n-C14:0) => AMP + Diphosphate + Tetradecanoyl-CoA (n-C14:0CoA) | cytosol | - | WP_067786142.1 or WP_083989302.1 | -

Subsystem: Fatty Acid Degradation